Atrazine degradation - Agrobacterium sp. 33MFTa1.1
KEGG pathway agt00791
Organism: Agrobacterium sp. 33MFTa1.1 (Prokaryotes > Bacteria > Alphaproteobacteria > Agrobacterium)
Genes are placed on KEGG's reference pathway by orthology. The organism may not use every step.
Class: Metabolism > Xenobiotics biodegradation and metabolism

Reactions
- Urea => CO2. Urea + H2O <=> CO2 + 2 Ammonia (R00131, EC 3.5.1.5). Catalysed by urease subunit alpha: ureC (EYD00_10020); urease subunit beta: EYD00_10040; urease subunit gamma: EYD00_10050.
- Urea => HCO3-. Urea + 2 H2O <=> HCO3- + 2 Ammonia (R13420, EC 3.5.1.5). Catalysed by urease subunit alpha: ureC; urease subunit beta: EYD00_10040; urease subunit gamma: EYD00_10050.
- Biuret => Urea-1-carboxylate. Biuret + H2O <=> Urea-1-carboxylate + Ammonia (R05563, EC 3.5.1.84). Catalysed by biuret amidohydrolase: EYD00_17785.
